Proline biosynthesis in Salegentibacter mishustinae F1

Genome GCF_020310005.1 (Bacteroidota); 3 of 4 orthologous groups present.

- ProB, Glutamate 5-kinase (COG0263; EC 2.7.2.11): LDL76_RS15860 (WP_057481678.1, 256 aa)
- ProA, Gamma-glutamyl phosphate reductase (COG0014; EC 1.2.1.41): LDL76_RS15865 (WP_225572513.1, 399 aa)
- ProC, Pyrroline-5-carboxylate reductase (COG0345; EC 1.5.1.2): LDL76_RS15855 (WP_057481679.1, 267 aa), LDL76_RS16440 (WP_225572620.1, 264 aa)
Not found in this genome: OCDMu (COG2423)
